L-leucine degradation in Ptilonorhynchus violaceus

Class: Amino-acid degradation. Proteins placed by automatic annotation (unreviewed entries).

Sub-pathway: (S)-3-hydroxy-3-methylglutaryl-CoA from 3-isovaleryl-CoA
Step 1 of 3: isovaleryl-CoA dehydrogenase (EC 1.3.8.4); short-chain acyl-CoA dehydrogenase (EC 1.3.8.1). Genes: Ivd (PTIVIO_R08047, A0A7K6BL83)
  3-methylbutanoyl-CoA + oxidized [electron-transfer flavoprotein] + H(+) = 3-methylbut-2-enoyl-CoA + reduced [electron-transfer flavoprotein] [RHEA:12276]
  pentanoyl-CoA + oxidized [electron-transfer flavoprotein] + H(+) = (2E)-pentenoyl-CoA + reduced [electron-transfer flavoprotein] [RHEA:43456]
  butanoyl-CoA + oxidized [electron-transfer flavoprotein] + H(+) = (2E)-butenoyl-CoA + reduced [electron-transfer flavoprotein] [RHEA:24004]
  hexanoyl-CoA + oxidized [electron-transfer flavoprotein] + H(+) = (2E)-hexenoyl-CoA + reduced [electron-transfer flavoprotein] [RHEA:43464]
Step 2 of 3: methylcrotonoyl-CoA carboxylase (EC 6.4.1.4). Genes: Mccc2 (PTIVIO_R04372, A0A7K6BQC6), PTIVIO_R11596 (A0A7K6C0H6)
  3-methylbut-2-enoyl-CoA + hydrogencarbonate + ATP = 3-methyl-(2E)-glutaconyl-CoA + ADP + phosphate + H(+) [RHEA:13589]
